(S)-allantoin degradation in Armillaria ostoyae

Class: Nitrogen metabolism. Proteins placed by automatic annotation (unreviewed entries).

Sub-pathway: allantoate from (S)-allantoin
Step 1 of 1: allantoinase (EC 3.5.2.5). Genes: ARMOST_00940 (A0A284QMI1)
  (S)-allantoin + H2O = allantoate + H(+) [RHEA:17029]
